Organism: Cucumis sativus L.
Source: MapMan bin assignment (PLAZA 5.0)

Oxygen-dependent (1):
CsaV3_4G007220

Oxygen-independent (1):
CsaV3_1G000810

MapMan bin: Coenzyme metabolism > tetrapyrrol biosynthesis > protoporphyrin IX formation > coproporphyrinogen III oxidase activities
Identifier: 7.12.4.2
Parent bin: Coenzyme metabolism > tetrapyrrol biosynthesis > protoporphyrin IX formation
Child terms with annotated genes: Coenzyme metabolism > tetrapyrrol biosynthesis > protoporphyrin IX formation > coproporphyrinogen III oxidase activities > oxygen-dependent coproporphyrinogen III oxidase (HemF) (1); Coenzyme metabolism > tetrapyrrol biosynthesis > protoporphyrin IX formation > coproporphyrinogen III oxidase activities > oxygen-independent coproporphyrinogen III oxidase (HemN) (1)
